One subsystem of EMBL GEMs Nocardioides terrae CGMCC 1 7056, a genome-scale metabolic model of Nocardioides terrae CGMCC 1 7056: 3 reactions and 8 genes.
The model file names no subsystems; reactions are grouped by the subsystem or pathway that their identifiers have in BiGG, VMH, KEGG or MetaCyc, so a group may be only a fragment of its pathway.

- ATP + CoA + Propionate (n-C3:0) -> AMP + Propanoyl-CoA + Diphosphate in the cytosol. Acetyl-CoA synthase (propionate) (EC 6.2.1.17), encoded by WP_091121838.1.
- ATP + Bicarbonate + Propanoyl-CoA -> ADP + H+ + (S)-Methylmalonyl-CoA + Phosphate in the cytosol. Propionyl-CoA carboxylase (EC 6.4.1.3), encoded by (WP_091121663.1 and WP_091121665.1) or (WP_091121663.1 and WP_091125726.1) or (WP_091121665.1 and WP_091126595.1) or (WP_091124685.1 and WP_091126594.1).
- CoA + NAD+ + (S)-Methylmalonate semialdehyde -> CO2 + NADH + Propanoyl-CoA in the cytosol. (S)-Methylmalonate semialdehyde:NAD+ oxidoreductase (CoA-propanoylating) (EC 1.2.1.27), encoded by WP_091122900.1.

Subsystem: Propanoate metabolism